Rhodobacter sphaeroides ATCC 17029

Carbohydrate-active enzymes of this genome, by CAZy family (locus or protein name [GenBank protein]).
Taxonomy ID: 349101
Lineage: cellular organisms; Bacteria; Proteobacteria; Alphaproteobacteria; Rhodobacterales; Rhodobacteraceae; Rhodobacter; Rhodobacter sphaeroides
Glycoside Hydrolases (GH) in 34 proteins; GlycosylTransferases (GT) in 43 proteins; Polysaccharide Lyases (PL) in 1 proteins; Carbohydrate Esterases (CE) in 3 proteins; Carbohydrate-Binding Modules (CBM) in 5 proteins

GH1 (1): Rsph17029_1520 [ABN76630.1]
GH3 (1): Rsph17029_1586 [ABN76696.1]
GH8 (1): Rsph17029_1976 [ABN77080.1]
GH13 (5): Rsph17029_0039 [ABN75159.1]; Rsph17029_1109 [ABN76219.1]; Rsph17029_1110 [ABN76220.1]; Rsph17029_1115 [ABN76225.1]; Rsph17029_2596 [ABN77698.1]
GH16 (3): Rsph17029_1209 [ABN76319.1]; Rsph17029_2165 [ABN77268.1]; Rsph17029_2493 [ABN77595.1]
GH23 (8): Rsph17029_0147 [ABN75267.1]; Rsph17029_0440 [ABN75556.1]; Rsph17029_0561 [ABN75677.1]; Rsph17029_0697 [ABN75810.1]; Rsph17029_1708 [ABN76818.1]; Rsph17029_2303 [ABN77405.1]; Rsph17029_2541 [ABN77643.1]; Rsph17029_2978 [ABN78080.1]
GH24 (1): Rsph17029_0625 [ABN75738.1]
GH25 (1): Rsph17029_3248 [ABN78344.1]
GH26 (1): Rsph17029_1791 [ABN76898.1]
GH77 (1): Rsph17029_1114 [ABN76224.1]
GH102 (1): Rsph17029_2901 [ABN78003.1]
GH103 (3): Rsph17029_0836 [ABN75947.1]; Rsph17029_2786 [ABN77888.1]; Rsph17029_3967 [ABN79045.1]
GH108 (1): Rsph17029_1590 [ABN76700.1]
GHnc (1): Rsph17029_2171 [ABN77274.1]
GT2 (11): Rsph17029_0190 [ABN75309.1]; Rsph17029_0522 [ABN75638.1]; Rsph17029_0824 [ABN75935.1]; Rsph17029_1210 [ABN76320.1]; Rsph17029_1211 [ABN76321.1]; Rsph17029_1221 [ABN76331.1]; Rsph17029_1222 [ABN76332.1]; Rsph17029_1764 [ABN76874.1]; Rsph17029_1792 [ABN76899.1]; Rsph17029_1978 [ABN77082.1]; Rsph17029_4080 [ABN79158.1]
GT4 (12): Rsph17029_0042 [ABN75162.1]; Rsph17029_2170 [ABN77273.1]; Rsph17029_2355 [ABN77457.1]; Rsph17029_2745 [ABN77847.1]; Rsph17029_2778 [ABN77880.1]; Rsph17029_2780 [ABN77882.1]; Rsph17029_2994 [ABN78095.1]; Rsph17029_3455 [ABN78548.1]; Rsph17029_3664 [ABN78754.1]; Rsph17029_3693 [ABN78783.1]; Rsph17029_3694 [ABN78784.1]; Rsph17029_3700 [ABN78790.1]
GT5 (1): Rsph17029_1531 [ABN76641.1]
GT8 (3): Rsph17029_0167 [ABN75286.1]; Rsph17029_1226 [ABN76336.1]; Rsph17029_3683 [ABN78773.1]
GT19 (1): Rsph17029_1374 [ABN76484.1]
GT20 (1): Rsph17029_2608 [ABN77710.1]
GT21 (1): Rsph17029_0826 [ABN75937.1]
GT26 (1): Rsph17029_3698 [ABN78788.1]
GT28 (1): Rsph17029_0783 [ABN75894.1]
GT30 (2): Rsph17029_0112 [ABN75232.1]; Rsph17029_1057 [ABN76168.1]
GT35 (1): Rsph17029_1533 [ABN76643.1]
GT41 (1): Rsph17029_4069 [ABN79147.1]
GT51 (4): Rsph17029_0023 [ABN75143.1]; Rsph17029_1624 [ABN76734.1]; Rsph17029_2548 [ABN77650.1]; Rsph17029_2806 [ABN77908.1]
GTnc (3): Rsph17029_1406 [ABN76516.1]; Rsph17029_2169 [ABN77272.1]; Rsph17029_3140 [ABN78240.1]
PLnc (1): Rsph17029_3686 [ABN78776.1]
CE4 (1): Rsph17029_0206 [ABN75325.1]
CE9 (1): Rsph17029_2957 [ABN78059.1]
CE11 (1): Rsph17029_0791 [ABN75902.1]
CBM48+GH13 (5): Rsph17029_0902 [ABN76013.1]; Rsph17029_1111 [ABN76221.1]; Rsph17029_1112 [ABN76222.1]; Rsph17029_1113 [ABN76223.1]; Rsph17029_1530 [ABN76640.1]